Cysteine biosynthesis in Thiomicrorhabdus indica 13-15A

Genome GCF_004293625.1 (Gammaproteobacteria); 4 of 8 orthologous groups present.

- CysH, Phosphoadenylyl sulfate (PAPS) reductase (COG0175; EC 1.8.4.8): D9T12_RS08980 (WP_130537859.1, 522 aa)
- CysJ, Sulfite reductase alpha subunit (flavoprotein) (COG0369; EC 1.8.1.2): D9T12_RS10555 (WP_130538136.1, 367 aa)
- CysE, Serine acetyltransferase (COG1045; EC 2.3.1.30): D9T12_RS03980 (WP_130536963.1, 276 aa)
- CysK, Cysteine synthase (COG0031; EC 2.5.1.47): D9T12_RS05855 (WP_165395045.1, 297 aa)
Not found in this genome: CysN (COG2895), MET3 (COG2046), CysC (COG0529), CysI (COG0155)
